# Solute transport > channels > mechanosensitive ion channel (MSL)

Organism: Populus trichocarpa
Source: MapMan bin assignment (PLAZA 5.0)

Genes assigned to this bin (13):
- LOC18095417 (mechanosensitive ion channel protein 6)
- LOC18099695 (mechanosensitive ion channel protein 6-like)
- LOC18099724 (mechanosensitive ion channel protein 3, chloroplastic)
- LOC18100359 (mechanosensitive ion channel protein 10)
- LOC18103350 (mechanosensitive ion channel protein 6)
- LOC7453665 (mechanosensitive ion channel protein 6)
- LOC7457354 (mechanosensitive ion channel protein 1, mitochondrial)
- LOC7467201 (mechanosensitive ion channel protein 2, chloroplastic)
- LOC7473191 (mechanosensitive ion channel protein 10)
- LOC7480189 (mechanosensitive ion channel protein 2, chloroplastic)
- LOC7482412 (mechanosensitive ion channel protein 10)
- LOC7494103 (mechanosensitive ion channel protein 1, mitochondrial)
- Potri.005G107200

Identifier: 24.3.5
Parent bin: Solute transport > channels
